# Neuroactive ligand signaling - Leishmania braziliensis
KEGG pathway lbz04082
Organism: Leishmania braziliensis (Eukaryotes > Protists > Euglenozoa > Kinetoplasts)
Derived from the reference map by orthology, which does not show that the pathway is active here.
Class: Environmental Information Processing > Signaling molecules and interaction

Neuroactive ligand signaling is a process where receptors and ligands on the cell membrane initiate intracellular signaling pathways. It plays a crucial role in the development of various brain disorders.

## Genes
- LBRM_34_3990: protein kinase A catalytic subunit isoform 1 [K04345; EC 2.7.11.11]
